One subsystem of Zymoseptoria_brevis_gca_000966595.ASM96659v1-M-810.5470989025437 (icakin/zt-temperature-prothioconazole), a genome-scale metabolic model of Zymoseptoria brevis: 3 reactions and 2 genes.
The model file names no subsystems; reactions are grouped by the subsystem or pathway that their identifiers have in BiGG, VMH, KEGG or MetaCyc, so a group may be only a fragment of its pathway.

- (S)-3-methyl-2-oxopentanoate + L-glutamate → 2-oxoglutarate + L-isoleucine zwitterion in the mitochondrion. L-Isoleucine:2-oxoglutarate aminotransferase (2.6.1.42), encoded by KJX92973 or KJX93780.
- 4-methyl-2-oxopentanoate + L-glutamate ⇌ 2-oxoglutarate + L-leucine zwitterion in the mitochondrion. L-Leucine:2-oxoglutarate aminotransferase (2.6.1.6|2.6.1.42|2.6.1.67), encoded by KJX92973 or KJX93780.
- 3-methyl-2-oxobutanoate + L-glutamate → 2-oxoglutarate + L-valine zwitterion in the mitochondrion. L-Valine:2-oxoglutarate aminotransferase (2.6.1.6|2.6.1.42), encoded by KJX92973 or KJX93780.

Subsystem: Valine, leucine and isoleucine degradation